# Glycolysis / Gluconeogenesis - Chlamydomonas reinhardtii
KEGG pathway cre00010
Organism: Chlamydomonas reinhardtii (Eukaryotes > Plants > Green algae > Chlorophyceae)
Projected from a reference pathway through KEGG orthologs, so not all of it need apply to this organism.
Class: Metabolism > Carbohydrate metabolism

Glycolysis is the process of converting glucose into pyruvate and generating small amounts of ATP (energy) and NADH (reducing power). It is a central pathway that produces important precursor metabolites: six-carbon compounds of glucose-6P and fructose-6P and three-carbon compounds of glycerone-P, glyceraldehyde-3P, glycerate-3P, phosphoenolpyruvate, and pyruvate. Acetyl-CoA, another important precursor metabolite, is produced by oxidative decarboxylation of pyruvate. When the enzyme genes of this pathway are examined in completely sequenced genomes, the reaction steps of three-carbon compounds from glycerone-P to pyruvate form a conserved core module, which is found in almost all organisms and which sometimes contains operon structures in bacterial genomes. Gluconeogenesis is a synthesis pathway of glucose from noncarbohydrate precursors. It is essentially a reversal of glycolysis with minor variations of alternative paths.

[Glycolysis (Embden-Meyerhof pathway), glucose => pyruvate (module M00001, complete in this genome)]
Step 1: alpha-D-Glucose => alpha-D-Glucose 6-phosphate. ATP + alpha-D-Glucose <=> ADP + alpha-D-Glucose 6-phosphate (R01786, EC 2.7.1.1, 2.7.1.2). Catalysed by hexokinase: CHLRE_02g117500v5; glucokinase: CHLRE_01g032700v5.
Step 2: alpha-D-Glucose 6-phosphate <=> D-Fructose 6-phosphate (R13199, EC 5.3.1.9). Catalysed by glucose-6-phosphate isomerase: CHLRE_03g175400v5.
Step 3: D-Fructose 6-phosphate => D-Fructose 1,6-bisphosphate. ATP + D-Fructose 6-phosphate <=> ADP + D-Fructose 1,6-bisphosphate (R00756, EC 2.7.1.11). Catalysed by 6-phosphofructokinase 1: CHLRE_06g262900v5, CHLRE_12g553250v5.
Step 4: D-Fructose 1,6-bisphosphate <=> Glycerone phosphate + D-Glyceraldehyde 3-phosphate (R01068, EC 4.1.2.13). Catalysed by fructose-bisphosphate aldolase, class I: CHLRE_01g006950v5, CHLRE_02g093450v5, CHLRE_02g115650v5, CHLRE_05g234550v5.
Step 5: Glycerone phosphate <=> D-Glyceraldehyde 3-phosphate. D-Glyceraldehyde 3-phosphate <=> Glycerone phosphate (R01015, EC 5.3.1.1). Catalysed by triosephosphate isomerase (TIM): CHLRE_01g029300v5.
Step 6: D-Glyceraldehyde 3-phosphate <=> 3-Phospho-D-glyceroyl phosphate. D-Glyceraldehyde 3-phosphate + Orthophosphate + NAD+ <=> 3-Phospho-D-glyceroyl phosphate + NADH + H+ (R01061, EC 1.2.1.12). Catalysed by glyceraldehyde 3-phosphate dehydrogenase (phosphorylating): CHLRE_12g485150v5.
Step 7: 3-Phospho-D-glyceroyl phosphate <=> 3-Phospho-D-glycerate. ATP + 3-Phospho-D-glycerate <=> ADP + 3-Phospho-D-glyceroyl phosphate (R01512, EC 2.7.2.3). Catalysed by phosphoglycerate kinase: CHLRE_07g354250v5, CHLRE_11g467770v5.
Step 8: 3-Phospho-D-glycerate <=> 2-Phospho-D-glycerate. 2-Phospho-D-glycerate <=> 3-Phospho-D-glycerate (R01518, EC 5.4.2.12). Catalysed by 2,3-bisphosphoglycerate-independent phosphoglycerate mutase: CHLRE_06g272050v5.
Step 9: 2-Phospho-D-glycerate <=> Phosphoenolpyruvate. 2-Phospho-D-glycerate <=> Phosphoenolpyruvate + H2O (R00658, EC 4.2.1.11). Catalysed by enolase 1/2/3: CHLRE_12g513200v5.
Step 10: Phosphoenolpyruvate => Pyruvate. ATP + Pyruvate <=> ADP + Phosphoenolpyruvate (R00200, EC 2.7.1.40). Catalysed by pyruvate kinase: CHLRE_02g147900v5, CHLRE_06g280950v5, CHLRE_12g533550v5.

[Gluconeogenesis, oxaloacetate => fructose-6P (module M00003, complete in this genome)]
Step 1: Oxaloacetate => Phosphoenolpyruvate. ATP + Oxaloacetate <=> ADP + Phosphoenolpyruvate + CO2 (R00341, EC 4.1.1.49). Catalysed by phosphoenolpyruvate carboxykinase (ATP): CHLRE_02g141400v5.
Step 2: Phosphoenolpyruvate <=> 2-Phospho-D-glycerate. Reaction R00658 (CHLRE_12g513200v5), as in step 9 of module M00001.
Step 3: 2-Phospho-D-glycerate <=> 3-Phospho-D-glycerate. Reaction R01518 (CHLRE_06g272050v5), as in step 8 of module M00001.
Step 4: 3-Phospho-D-glycerate <=> 3-Phospho-D-glyceroyl phosphate. Reaction R01512 (CHLRE_07g354250v5, CHLRE_11g467770v5), as in step 7 of module M00001.
Step 5: 3-Phospho-D-glyceroyl phosphate <=> D-Glyceraldehyde 3-phosphate. Reaction R01061 (CHLRE_12g485150v5), as in step 6 of module M00001.
Step 6: D-Glyceraldehyde 3-phosphate <=> Glycerone phosphate. Reaction R01015 (CHLRE_01g029300v5), as in step 5 of module M00001.
Step 7: Glycerone phosphate + D-Glyceraldehyde 3-phosphate <=> D-Fructose 1,6-bisphosphate. Reaction R01068 (CHLRE_01g006950v5, CHLRE_02g093450v5, CHLRE_02g115650v5, CHLRE_05g234550v5), as in step 4 of module M00001.
Step 8: D-Fructose 1,6-bisphosphate => D-Fructose 6-phosphate. D-Fructose 1,6-bisphosphate + H2O <=> D-Fructose 6-phosphate + Orthophosphate (R00762, EC 3.1.3.11). Catalysed by fructose-1,6-bisphosphatase I: CHLRE_12g510650v5.

[Pyruvate oxidation, pyruvate => acetyl-CoA (module M00307, complete in this genome)]
Step 1: Pyruvate + Thiamin diphosphate => 2-(alpha-Hydroxyethyl)thiamine diphosphate. Pyruvate + Thiamin diphosphate <=> 2-(alpha-Hydroxyethyl)thiamine diphosphate + CO2 (R00014, EC 1.2.4.1, 4.1.1.1). Catalysed by pyruvate dehydrogenase E1 component subunit alpha: CHLRE_02g099850v5, CHLRE_07g337650v5; pyruvate dehydrogenase E1 component subunit beta: CHLRE_03g194200v5, CHLRE_16g677026v5; pyruvate decarboxylase: CHLRE_03g165700v5.
Step 2: 2-(alpha-Hydroxyethyl)thiamine diphosphate + Enzyme N6-(lipoyl)lysine <=> [Dihydrolipoyllysine-residue acetyltransferase] S-acetyldihydrolipoyllysine + Thiamin diphosphate (R03270, EC 1.2.4.1). Catalysed by pyruvate dehydrogenase E1 component subunit alpha: CHLRE_02g099850v5, CHLRE_07g337650v5; pyruvate dehydrogenase E1 component subunit beta: CHLRE_03g194200v5, CHLRE_16g677026v5.
Step 3: [Dihydrolipoyllysine-residue acetyltransferase] S-acetyldihydrolipoyllysine <=> Acetyl-CoA + Enzyme N6-(dihydrolipoyl)lysine. Acetyl-CoA + Enzyme N6-(dihydrolipoyl)lysine <=> CoA + [Dihydrolipoyllysine-residue acetyltransferase] S-acetyldihydrolipoyllysine (R02569, EC 2.3.1.12). Catalysed by pyruvate dehydrogenase E2 component (dihydrolipoyllysine-residue acetyltransferase): CHLRE_03g158900v5, CHLRE_06g252550v5, CHLRE_09g386735v5.
- Alternative to steps 1-3: Pyruvate => Acetyl-CoA. Pyruvate + CoA + NAD+ <=> Acetyl-CoA + CO2 + NADH + H+ (R00209, EC 1.2.1.104). Catalysed by pyruvate dehydrogenase E1 component subunit alpha: CHLRE_02g099850v5, CHLRE_07g337650v5; pyruvate dehydrogenase E1 component subunit beta: CHLRE_03g194200v5, CHLRE_16g677026v5; dihydrolipoyl dehydrogenase: CHLRE_01g016514v5, CHLRE_18g749847v5; pyruvate dehydrogenase E2 component (dihydrolipoyllysine-residue acetyltransferase): CHLRE_03g158900v5, CHLRE_06g252550v5, CHLRE_09g386735v5.
Step 4: Enzyme N6-(dihydrolipoyl)lysine <=> Enzyme N6-(lipoyl)lysine. Enzyme N6-(dihydrolipoyl)lysine + NAD+ <=> Enzyme N6-(lipoyl)lysine + NADH + H+ (R07618, EC 1.8.1.4). Catalysed by dihydrolipoyl dehydrogenase: CHLRE_01g016514v5, CHLRE_18g749847v5.

[Further reactions]
- alpha-D-Glucose <=> beta-D-Glucose (R01602, EC 5.1.3.3). Catalysed by aldose 1-epimerase: CHLRE_06g262050v5.
- beta-D-Glucose => beta-D-Glucose 6-phosphate. ATP + beta-D-Glucose <=> ADP + beta-D-Glucose 6-phosphate (R01600, EC 2.7.1.1, 2.7.1.2). Catalysed by hexokinase: CHLRE_02g117500v5; glucokinase: CHLRE_01g032700v5.
- alpha-D-Glucose 6-phosphate <=> beta-D-Glucose 6-phosphate (R02739, EC 5.1.3.15, 5.3.1.9). Catalysed by glucose-6-phosphate 1-epimerase: CHLRE_07g347100v5, CHLRE_16g677450v5; glucose-6-phosphate isomerase: CHLRE_03g175400v5.
- alpha-D-Glucose 6-phosphate <=> beta-D-Fructose 6-phosphate (R02740, EC 5.3.1.9). Catalysed by glucose-6-phosphate isomerase: CHLRE_03g175400v5.
- D-Glyceraldehyde 3-phosphate => 3-Phospho-D-glycerate. D-Glyceraldehyde 3-phosphate + NADP+ + H2O <=> 3-Phospho-D-glycerate + NADPH + H+ (R01058, EC 1.2.1.9). Catalysed by glyceraldehyde-3-phosphate dehydrogenase (NADP+): CHLRE_12g556600v5.
- 2,3-Bisphospho-D-glycerate => 2-Phospho-D-glycerate. 2,3-Bisphospho-D-glycerate + H2O <=> 2-Phospho-D-glycerate + Orthophosphate (R09532, EC 3.1.3.80). Catalysed by multiple inositol-polyphosphate phosphatase / 2,3-bisphosphoglycerate 3-phosphatase: CHLRE_13g568550v5, CHLRE_13g568600v5.
- Pyruvate <=> Phosphoenolpyruvate. ATP + Pyruvate + Orthophosphate <=> AMP + Phosphoenolpyruvate + Diphosphate (R00206, EC 2.7.9.1). Catalysed by pyruvate, orthophosphate dikinase: CHLRE_10g424750v5, CHLRE_17g734548v5.
- Acetate => Acetyl-CoA. ATP + Acetate + CoA <=> AMP + Diphosphate + Acetyl-CoA (R00235, EC 6.2.1.1). Catalysed by acetyl-CoA synthetase: CHLRE_01g055408v5, CHLRE_01g071662v5, CHLRE_07g353450v5.
- 2-(alpha-Hydroxyethyl)thiamine diphosphate => Acetaldehyde. Acetaldehyde + Thiamin diphosphate <=> 2-(alpha-Hydroxyethyl)thiamine diphosphate (R00755, EC 4.1.1.1). Catalysed by pyruvate decarboxylase: CHLRE_03g165700v5.
- Acetaldehyde <=> Acetate. Acetaldehyde + NAD+ + H2O <=> Acetate + NADH + H+ (R00710, EC 1.2.1.3). Catalysed by aldehyde dehydrogenase (NAD+): CHLRE_12g500150v5.
- Ethanol <=> Acetaldehyde. Ethanol + NADP+ <=> Acetaldehyde + NADPH + H+ (R00746, EC 1.1.1.2). Catalysed by alcohol dehydrogenase (NADP+): CHLRE_09g394658v5, CHLRE_10g432900v5.
- Ethanol <=> Acetaldehyde. Ethanol + NAD+ <=> Acetaldehyde + NADH + H+ (R00754, EC 1.1.1.1). Catalysed by S-(hydroxymethyl)glutathione dehydrogenase / alcohol dehydrogenase: CHLRE_12g543350v5, CHLRE_12g543400v5.
- D-Glucose 1-phosphate <=> alpha-D-Glucose 6-phosphate (R00959, EC 5.4.2.2). Catalysed by phosphoglucomutase: CHLRE_01g012600v5, CHLRE_06g278210v5.

[Compounds on the reference map, across all species]
Pyruvate; Acetyl-CoA; D-Glucose; Acetate; Oxaloacetate; Thiamin diphosphate; Phosphoenolpyruvate; Acetaldehyde; D-Fructose 6-phosphate; D-Glucose 1-phosphate; Glycerone phosphate; D-Glyceraldehyde 3-phosphate; (S)-Lactate; 3-Phospho-D-glycerate; beta-D-Glucose; 3-Phospho-D-glyceroyl phosphate; alpha-D-Glucose; D-Fructose 1,6-bisphosphate; Ethanol; 2-Phospho-D-glycerate; alpha-D-Glucose 6-phosphate; 2,3-Bisphospho-D-glycerate; beta-D-Glucose 6-phosphate; Salicin; 2-(alpha-Hydroxyethyl)thiamine diphosphate; Arbutin; Arbutin 6-phosphate; Salicin 6-phosphate; Enzyme N6-(lipoyl)lysine; Enzyme N6-(dihydrolipoyl)lysine; [Dihydrolipoyllysine-residue acetyltransferase] S-acetyldihydrolipoyllysine

[Modules complete in this genome]
- Glycolysis, core module involving three-carbon compounds (M00002)
- Gluconeogenesis, oxaloacetate => fructose-6P (M00003)
- Glycolysis (Embden-Meyerhof pathway), glucose => pyruvate (M00001)
- Pyruvate oxidation, pyruvate => acetyl-CoA (M00307)

[Related pathways]
- Citrate cycle (TCA cycle); Pentose phosphate pathway; Starch and sucrose metabolism; Pyruvate metabolism; Propanoate metabolism; Carbon fixation by Calvin cycle

[References]
- Nishizuka Y (ed). [Metabolic Maps] (In Japanese) Tokyo Kagaku Dojin (1980)
- Nishizuka Y et al. [Cellular Functions and Metabolic Maps] (In Japanese) Tokyo Kagaku Dojin (1997)
- Michal G. Biochemical Pathways Wiley (1999)
